glycerol degradation I

Organism: Tarenaya hassleriana
Source: SpiderflowerCyc enzyme list, placed on PMN pathways by enzyme name (computationally predicted pathway/genome database)

Identifier: PWY-4261
Pathway class: Glycerol Degradation
Linked pathways: glycerone phosphate -> gluconeogenesis I -> Glycolysis
Evidence in the reference record: experimental

Summary (from the reference record of this pathway):
In higher plants, the primary seed storage reserve is triacylglycerol. During seed germination, triacylglycerol is broken down to fatty acids and glycerol. Fatty acids are converted to sucrose via glyoxylate cycle to support seedling growth. Radio tracer experiments have also demonstrated that glycerol can be converted to sucrose as well. The contribution of carbon stored as glycerol is relatively small, being estimated of 5% of the total carbon. Two possible routes of glycerol catabolism have been proposed. In the first pathway, glycerol is phosphorylated to glycerol-3-phosphate by glycerol kinase, and then converted to dihydroxyacetone phosphate by glycerol-3-phosphate dehydrogenase. In the second pathway, glycerol is coverted to dihydroxyacetone by NAD-dependent glycerol dehydrogenase, and then phosphorylated to dihydroxyacetone phosphate by dihydroxyacetone kinase. The assertion of the first pathway, not the second pathway, in plants is supported by the following evidence: glycerol kinase and glycerol-3-phosphate dehydrogenase activities are detected in germinating seeds, whereas NAD-dependent glycerol dehydrogenase activity is not; the highest expression of the glycerol kinase and the FAD-dependent glycerol-3-phosphate dehydrogenase genes are detected during seed germination; the glycerol kinase mutant, gli1, of Arabidopsis is disrupted in glycerol catabolism and accumulates glycerol. It is worth noting that, in addition to the mitochondrial FAD-dependent glycerol-3-phosphate dehydrogenase, plants also have cytosolic and plastidial NAD-dependent glycerol-3-phosphate dehydrogenase that can convert glycerol-3-phosphate to dihydroxyacetone phosphate. But the NAD-dependent glycerol-3-phosphate dehydrogenase is unlikely to be involved in glycerol degradation since the equilibrium constant favors the synthesis of glycerol-3-phosphate. The product of glycerol degradation, dihydroxyacetone phosphate, can be converted to sugars via gluconeogenesis.

Reaction steps:
1. glycerol [out] => glycerol [in] (TRANS-RXN-131; location: inner membrane (sensu Gram-negative Bacteria))
   no enzyme is linked to this step in the database
2. glycerol + ATP => H+ + sn-glycerol 3-phosphate + ADP (EC 2.7.1.30; GLYCEROL-KIN-RXN)
   enzyme: glycerol kinase, encoded by LOC104812468, LOC104827422
3. an electron-transfer quinone + sn-glycerol 3-phosphate [in] => an electron-transfer quinol + glycerone phosphate [in] (EC 1.1.5.3; RXN-15745; location: inner membrane (sensu Gram-negative Bacteria))
   no enzyme is linked to this step in the database

Genes (2): LOC104812468, LOC104827422
